MapMan bin: Lipid metabolism > phytosterol biosynthesis > plant sterol pathway > cyclopropylsterol isomerase (CPI)
Species: Capsicum annuum
Database: MapMan bin assignment (PLAZA 5.0)
Identifier: 5.5.1.8
Parent bin: Lipid metabolism > phytosterol biosynthesis > plant sterol pathway

Genes assigned to this bin (1):
- CAN.G767.35
